Organism: Mus musculus (translated from human by orthology)

Regulation collected from pathway and interaction resources:
Foxp3 (Forkhead box protein P3) regulates transcription of [this gene product] [HTRIdb; PMID 20554955]

Target: Spaca5
Identifier: A2AE20
Protein name: Sperm acrosome-associated protein 5